ECM1: predicted functional interactions
Reactome functional interaction network. Organism: Homo sapiens.

- ECM1 has a predicted functional interaction (classifier score) with COL6A1 (0.88), IL2RB (0.91).